# Histidine metabolism - Affinundibacterium cyanobacteriorum
KEGG pathway ucy00340
Organism: Affinundibacterium cyanobacteriorum (Prokaryotes > Bacteria > Betaproteobacteria > Affinundibacterium)
Derived from the reference map by orthology, which does not show that the pathway is active here.
Only part of this genome's gene assignments is listed here.
Class: Metabolism > Amino acid metabolism

## Histidine biosynthesis, PRPP => histidine (module M00026, complete in this genome)
(1) 5-Phospho-alpha-D-ribose 1-diphosphate <=> 1-(5-Phospho-D-ribosyl)-ATP. 1-(5-Phospho-D-ribosyl)-ATP + Diphosphate <=> ATP + 5-Phospho-alpha-D-ribose 1-diphosphate (R01071, EC 2.4.2.17). Catalysed by ATP phosphoribosyltransferase: hisG (RF679_16710).
(2) 1-(5-Phospho-D-ribosyl)-ATP => Phosphoribosyl-AMP. Reaction R04035.
(3) Phosphoribosyl-AMP => 5-(5-Phospho-D-ribosylaminoformimino)-1-(5-phosphoribosyl)-imidazole-4-carboxamide. Phosphoribosyl-AMP + H2O <=> 5-(5-Phospho-D-ribosylaminoformimino)-1-(5-phosphoribosyl)-imidazole-4-carboxamide (R04037, EC 3.5.4.19). Catalysed by phosphoribosyl-AMP cyclohydrolase: hisI (RF679_16670).
(4) 5-(5-Phospho-D-ribosylaminoformimino)-1-(5-phosphoribosyl)-imidazole-4-carboxamide <=> N-(5'-Phospho-D-1'-ribulosylformimino)-5-amino-1-(5''-phospho-D-ribosyl)-4-imidazolecarboxamide (R04640, EC 5.3.1.16). Catalysed by phosphoribosylformimino-5-aminoimidazole carboxamide ribotide isomerase: hisA (RF679_16680).
(5) N-(5'-Phospho-D-1'-ribulosylformimino)-5-amino-1-(5''-phospho-D-ribosyl)-4-imidazolecarboxamide => D-erythro-1-(Imidazol-4-yl)glycerol 3-phosphate. N-(5'-Phospho-D-1'-ribulosylformimino)-5-amino-1-(5''-phospho-D-ribosyl)-4-imidazolecarboxamide + L-Glutamine <=> D-erythro-1-(Imidazol-4-yl)glycerol 3-phosphate + 1-(5'-Phosphoribosyl)-5-amino-4-imidazolecarboxamide + L-Glutamate (R04558, EC 4.3.2.10). Catalysed by imidazole glycerol-phosphate synthase subunit HisF: hisF (RF679_16675); imidazole glycerol-phosphate synthase subunit HisH: hisH (RF679_16685).
(6) D-erythro-1-(Imidazol-4-yl)glycerol 3-phosphate => 3-(Imidazol-4-yl)-2-oxopropyl phosphate. D-erythro-1-(Imidazol-4-yl)glycerol 3-phosphate <=> 3-(Imidazol-4-yl)-2-oxopropyl phosphate + H2O (R03457, EC 4.2.1.19). Catalysed by imidazoleglycerol-phosphate dehydratase: hisB (RF679_16690).
(7) 3-(Imidazol-4-yl)-2-oxopropyl phosphate <=> L-Histidinol phosphate. L-Histidinol phosphate + 2-Oxoglutarate <=> 3-(Imidazol-4-yl)-2-oxopropyl phosphate + L-Glutamate (R03243, EC 2.6.1.9). Catalysed by histidinol-phosphate aminotransferase: hisC (RF679_16695).
(8) L-Histidinol phosphate => L-Histidinol. Reaction R03013.
(9) L-Histidinol => L-Histidinal. L-Histidinol + NAD+ <=> L-Histidinal + NADH + H+ (R03012, EC 1.1.1.23). Catalysed by histidinol dehydrogenase: hisD (RF679_16705).
(10) L-Histidinal => L-Histidine. L-Histidinal + H2O + NAD+ <=> L-Histidine + NADH + H+ (R01163, EC 1.1.1.23). Catalysed by histidinol dehydrogenase: hisD.

## Histidine degradation, histidine => N-formiminoglutamate => glutamate (module M00045, complete in this genome)
(1) L-Histidine => Urocanate. L-Histidine <=> Urocanate + Ammonia (R01168, EC 4.3.1.3). Catalysed by histidine ammonia-lyase: hutH (RF679_05760).
(2) Urocanate => 4-Imidazolone-5-propanoate. 4-Imidazolone-5-propanoate <=> Urocanate + H2O (R02914, EC 4.2.1.49). Catalysed by urocanate hydratase: hutU (RF679_05755).
(3) 4-Imidazolone-5-propanoate => N-Formimino-L-glutamate. 4-Imidazolone-5-propanoate + H2O <=> N-Formimino-L-glutamate (R02288, EC 3.5.2.7). Catalysed by imidazolonepropionase: hutI (RF679_05770).
(4) N-Formimino-L-glutamate => N-Formyl-L-glutamate. Reaction R02286.
(5) N-Formyl-L-glutamate => L-Glutamate. N-Formyl-L-glutamate + H2O <=> Formate + L-Glutamate (R00525, EC 3.5.1.68). Catalysed by N-formylglutamate deformylase: hutG (RF679_03640).

## Further reactions
- L-Glutamate + L-Cysteine => gamma-L-Glutamyl-L-cysteine. ATP + L-Glutamate + L-Cysteine <=> ADP + Orthophosphate + gamma-L-Glutamyl-L-cysteine (R00894, EC 6.3.2.2). Catalysed by glutamate---cysteine ligase: gshA (RF679_17325), gshA (RF679_17750).

## Modules complete in this genome
- Histidine biosynthesis, PRPP => histidine (M00026)
- Histidine degradation, histidine => N-formiminoglutamate => glutamate (M00045)
